# Benzoate degradation - Leptothermofonsia sichuanensis
KEGG pathway lsk00362
Organism: Leptothermofonsia sichuanensis (Prokaryotes > Bacteria > Cyanobacteriota > Leptothermofonsia)
Derived from the reference map by orthology, which does not show that the pathway is active here.
Class: Metabolism > Xenobiotics biodegradation and metabolism

[Reactions]
  3-Oxoadipyl-CoA => Succinyl-CoA + Acetyl-CoA. Succinyl-CoA + Acetyl-CoA <=> CoA + 3-Oxoadipyl-CoA (R00829, EC 2.3.1.16). Catalysed by acetyl-CoA acyltransferase: J5X98_12465.
  3-Hydroxypimeloyl-CoA => 3-Oxopimeloyl-CoA. 3-Hydroxypimeloyl-CoA + NAD+ <=> 3-Oxopimeloyl-CoA + NADH + H+ (R05305, EC 1.1.1.35). Catalysed by 3-hydroxyacyl-CoA dehydrogenase: J5X98_12470.
  3-Oxopimeloyl-CoA => Glutaryl-CoA. 3-Oxopimeloyl-CoA + CoA <=> Glutaryl-CoA + Acetyl-CoA (R05586, EC 2.3.1.16). Catalysed by acetyl-CoA acyltransferase: J5X98_12465.
  Acetoacetyl-CoA => Acetyl-CoA. 2 Acetyl-CoA <=> CoA + Acetoacetyl-CoA (R00238, EC 2.3.1.16). Catalysed by acetyl-CoA acyltransferase: J5X98_12465.
